NHLH1: predicted functional interactions
Reactome functional interaction network. Organism: Homo sapiens.

NHLH1 has a predicted functional interaction (classifier score) with ARID3A (0.94), ARID4B (0.91), BPTF (0.91), DPF2 (0.91), FOXK1 (0.94), FOXK2 (0.91), LMO2 (0.93), MGA (0.93), NFIA (0.91), NFIB (0.91), PHF10 (0.91), SMARCA2 (0.91), TCF12 (0.94), TCF3 (0.89), TCF4 (0.93), ZBTB21 (0.91), ZBTB9 (0.91), ZNF260 (0.91), ZNF644 (0.91).